Organism: Ramlibacter montanisoli. Proteins placed by automatic annotation (unreviewed entries).

Member: thiazole synthase (EC 2.8.1.10). Genes: thiG (HK415_15990, A0A849KK32)
  [ThiS sulfur-carrier protein]-C-terminal-Gly-aminoethanethioate + 2-iminoacetate + 1-deoxy-D-xylulose 5-phosphate = [ThiS sulfur-carrier protein]-C-terminal Gly-Gly + 2-[(2R,5Z)-2-carboxy-4-methylthiazol-5(2H)-ylidene]ethyl phosphate + 2 H2O + H(+) [RHEA:26297]
Other members. Genes: thiD (HK415_21800, A0A849KFB3), HK415_16785 (A0A849KIT3)

Pathway: thiamine diphosphate biosynthesis (cofactor biosynthesis) in Ramlibacter montanisoli.
